One subsystem of EMBL GEMs Acinetobacter populi PBJ7, a genome-scale metabolic model of Acinetobacter populi PBJ7: 4 reactions and 3 genes.
The model file names no subsystems; reactions are grouped by the subsystem or pathway that their identifiers have in BiGG, VMH, KEGG or MetaCyc, so a group may be only a fragment of its pathway.

1. Acyl Carrier Protein Synthase, EC 3.6.1.-
   CoA + H2O => 2 H+ + Pantetheine 4'-phosphate + Adenosine 3',5'-bisphosphate  (cytosol)
   Genes: WP_087619066.1

2. Hydroxymethylpyrimidine kinase (CTP)
   4-Amino-5-hydroxymethyl-2-methylpyrimidine + CTP => 4-Amino-2-methyl-5-phosphomethylpyrimidine + CDP + H+  (cytosol)
   Genes: WP_087621606.1

3. Hydroxymethylpyrimidine kinase (GTP)
   4-Amino-5-hydroxymethyl-2-methylpyrimidine + GTP => 4-Amino-2-methyl-5-phosphomethylpyrimidine + GDP + H+  (cytosol)
   Genes: WP_087621606.1

4. Phosphopantothenate-cysteine ligase, EC 6.3.2.5
   D-4'-Phosphopantothenate + CTP + L-Cysteine => N-((R)-4-Phosphopantothenoyl)-L-cysteine + CDP + H+ + Phosphate  (cytosol)
   Genes: WP_087621817.1

Genes: WP_087619066.1, WP_087621606.1, WP_087621817.1

Subsystem: Vitamins and Cofactor Biosynthesis